Rhodotorula sp. strain JG-1b (RamanLab/Metabolic-Modelling-of-the-ISS-Microbiome): genome-scale metabolic model of Rhodotorula sp.
File Rhodotorula sp. strain JG-1b.xml in the GitHub repository RamanLab/Metabolic-Modelling-of-the-ISS-Microbiome.

The model has 1045 reactions, 1232 metabolites and 567 genes. Metabolites by compartment: cytosol 635, m0 241, extracellular space 167, z6 80, z5 40, r0 28, z7 24, g0 17.
The model file names no subsystems; reactions are grouped by the subsystem or pathway that their identifiers have in BiGG, VMH, KEGG or MetaCyc, so a group may be only a fragment of its pathway.

Subsystems (reactions, genes):
- Exchange and demand reactions: 168, 0
- Sphingolipid metabolism: 55, 13
- Purine metabolism: 46, 33
- Transport, extracellular: 40, 32
- Pyrimidine metabolism: 34, 22
- Transport: 32, 21
- Phospholipid Biosynthesis: 25, 22
- Aminoacyl-tRNA biosynthesis: 25, 25
- Arginine and proline metabolism: 25, 19
- Fatty acid biosynthesis: 21, 9
- Reactions with no subsystem: 20, 20
- Glycine, serine and threonine metabolism: 19, 15
- Transport, Mitochondrial: 19, 15
- Fatty acid elongation: 18, 5
- Transport, Vacuolar: 17, 7
- Glycolysis / Gluconeogenesis: 16, 13
- Fatty Acid Metabolism: 15, 7
- Sterol Metabolism: 15, 12
- Fatty Acid Degradation: 14, 6
- Phenylalanine, tyrosine and tryptophan biosynthesis: 12, 9
- Complex Alcohol Metabolism: 12, 7
- Alternate Carbon Metabolism: 12, 13
- Pyruvate metabolism: 11, 10
- Porphyrin and chlorophyll metabolism: 11, 12
- Alanine, aspartate and glutamate metabolism: 11, 10
- Nicotinate and nicotinamide metabolism: 10, 7
- Cell Envelope Biosynthesis: 10, 5
- Tryptophan metabolism: 10, 10
- One carbon pool by folate: 10, 11
- Valine, leucine and isoleucine biosynthesis: 10, 7
- Histidine metabolism: 9, 7
- Transport, Peroxisomal: 9, 2
- Cysteine and methionine metabolism: 8, 7
- Pentose phosphate pathway: 8, 9
- Riboflavin metabolism: 7, 6
- Folate biosynthesis: 7, 5
- Glutathione metabolism: 7, 8
- Ubiquinone and other terpenoid-quinone biosynthesis: 7, 9
- Terpenoid backbone biosynthesis: 7, 6
- Threonine and Lysine Metabolism: 6, 5
- Citrate cycle (TCA cycle): 6, 10
- Thiamine metabolism: 6, 3
- Fructose and mannose metabolism: 6, 6
- Valine, leucine and isoleucine degradation: 6, 1
- Citric Acid Cycle: 5, 7
- Phenylalanine metabolism: 5, 7
- Pantothenate and CoA biosynthesis: 5, 5
- fatty acid beta-oxidation II (peroxisome): 5, 1
- Starch and sucrose metabolism: 5, 6
- Glycerolipid metabolism: 5, 6
- Galactose metabolism: 5, 4
- Steroid biosynthesis: 5, 6
- Glycerophospholipid metabolism: 4, 4
- Vitamin B6 metabolism: 4, 3
- Glycoprotein Metabolism: 4, 6
- Nucleotide Salvage Pathway: 4, 3
- Oxidative Phosphorylation: 4, 27
- Purine and Pyrimidine Biosynthesis: 4, 2
- Methane metabolism: 4, 4
- Inositol phosphate metabolism: 4, 2
- Cofactor and Prosthetic Group Metabolism: 4, 3
- Methionine Metabolism: 3, 3
- Amino sugar and nucleotide sugar metabolism: 3, 2
- Other Amino Acid Metabolism: 3, 4
- TCA cycle: 3, 6
- Tyrosine, Tryptophan, and Phenylalanine Metabolism: 3, 3
- superpathway of ergosterol biosynthesis I: 3, 4
- Glyoxylate and dicarboxylate metabolism: 3, 3
- Phospholipid Metabolism: 3, 2
- Cofactor and Prosthetic Group Biosynthesis: 3, 3
- long-chain fatty acid activation: 2, 3
- Sulfur metabolism: 2, 4
- L-leucine degradation III: 2, 3
- aspartate superpathway: 2, 1
- Synthesis and degradation of ketone bodies: 2, 1
- Valine, leucine, and isoleucine metabolism: 2, 3
- trans-4-hydroxy-L-proline degradation I: 2, 1
- Transport, Golgi Apparatus: 2, 2
- Cyanoamino acid metabolism: 2, 3
- Pentose and glucuronate interconversions: 2, 2
- Lysine biosynthesis: 2, 2
- Carbon fixation in photosynthetic organisms: 2, 2
- aldoxime degradation: 2, 1
- Nucleotides: 2, 2
- Nitrogen metabolism: 2, 1
- Quinone Biosynthesis: 2, 7
- Glutamate metabolism: 2, 2
- sedoheptulose bisphosphate bypass: 1, 1
- L-asparagine degradation I: 1, 1
- pyridoxal 5'-phosphate salvage I: 1, 1
- trehalose biosynthesis I: 1, 2
- Cysteine Metabolism: 1, 1
- Lipids: 1, 1
- L-isoleucine degradation II: 1, 1
- superpathway of branched chain amino acid biosynthesis: 1, 1
- pyruvate fermentation to acetate and lactate I: 1, 5
- GlycolysisGluconeogenesis: 1, 1
- pyrimidine deoxyribonucleotides biosynthesis from CTP: 1, 1
- indole-3-acetate biosynthesis V (bacteria and fungi): 1, 3
- Arabinose Metabolism: 1, 1
- superpathway of chorismate metabolism: 1, 1
- L-tryptophan degradation V (side chain pathway): 1, 1
- Carbon fixation pathways in prokaryotes: 1, 4
- Glycine and Serine Metabolism: 1, 1
- superpathway of allantoin degradation in yeast: 1, 1
- Urea cycle/amino group metabolism: 1, 1
- Fatty acid oxidation: 1, 2
- N-Glycan biosynthesis: 1, 1
- Taurine and hypotaurine metabolism: 1, 1
- ROS Detoxification: 1, 2
- L-glutamate biosynthesis III: 1, 1
- ammonia assimilation cycle III: 1, 1
- (aminomethyl)phosphonate degradation: 1, 1
- pyrimidine deoxyribonucleosides degradation: 1, 1
- Alanine and Aspartate Metabolism: 1, 1
- beta-Alanine metabolism: 1, 1
- tRNA charging: 1, 1
- pyrimidine nucleobases salvage II: 1, 1
- aerobic respiration I (cytochrome c): 1, 1
- tetradecanoate biosynthesis (mitochondria): 1, 2
- Anaplerotic Reactions: 1, 1
- L-alanine degradation II (to D-lactate): 1, 1
- Amino Acid Metabolism: 1, 1
- superpathway of fatty acid biosynthesis II (plant): 1, 2
- purine nucleobases degradation I (anaerobic): 1, 1
- purine nucleotides degradation II (aerobic): 1, 1
- indole-3-acetate biosynthesis III (bacteria): 1, 2
- purine deoxyribonucleosides degradation I: 1, 1
- C5-Branched dibasic acid metabolism: 1, 2
- L-arginine degradation X (arginine monooxygenase pathway): 1, 3
- Butanoate metabolism: 1, 1
- adenosylcobalamin biosynthesis II (aerobic): 1, 1
- 1D-myo-inositol hexakisphosphate biosynthesis I (from Ins(1,4,5)P3): 1, 1
- phenylethanol biosynthesis: 1, 1
- UTP and CTP dephosphorylation II: 1, 1
- Pyridoxine Metabolism: 1, 1
- Membrane Lipid Metabolism: 1, 1
- pyruvate fermentation to ethanol II: 1, 1
- pyrimidine deoxyribonucleotides de novo biosynthesis II: 1, 1
- adenine salvage: 1, 1
- superpathway of purines degradation in plants: 1, 1
- pentose phosphate pathway (oxidative branch) I: 1, 1
- pyrimidine ribonucleosides salvage II: 1, 1
- Cholesterol metabolism: 1, 2
- Proline Metabolism: 1, 1
- 2-deoxy-D-glucose 6-phosphate degradation: 1, 1
- Biotin metabolism: 1, 1
- Streptomycin biosynthesis: 1, 2
- Propanoate metabolism: 1, 1
- L-threonine degradation V: 1, 1
- Tyrosine metabolism: 1, 1
- fatty acid salvage: 1, 0
- Transport, Nuclear: 1, 0

Biomass reaction biomass SC5 notrace (R biomass SC5 notrace): 1.1348 1,3-beta-Glucan + 0.4588 L-Alanine + 0.046 AMP + 0.1607 L-Arginine + 0.1017 L-Asparagine + 0.2975 L-Aspartate + 59.276 ATP + 0.0447 CMP + 0.0066 L-Cysteine + 0.0036 dAMP + 0.0024 dCMP + 0.0024 dGMP + 0.0036 dTMP + 0.0007 Ergosterol + 0.1054 L-Glutamine + 0.3018 L-Glutamate + 0.2904 Glycine + 0.5185 Glycogen + 0.046 GMP + 59.276 H2O + 0.0663 L-Histidine + 0.1927 L-Isoleucine + 0.2964 L-Leucine + 0.2862 L-Lysine + 0.8079 Mannan + 0.0507 L-Methionine + 6e-06 Phosphatidate, yeast-specific + 6e-05 Lecithin + 4.5e-05 psetha_BS + 0.1339 L-Phenylalanine + 0.1647 L-Proline + 1.7e-05 ps_BS + 5.3e-05 phosphatidyl 1D myo inositol yeast specific + 0.00099 Riboflavin + 0.1854 L-Serine + 0.02 Sulfate + 0.1914 L-Threonine + 0.0234 TRHL + 6.6e-05 Triglyceride + 0.0284 L-Tryptophan + 0.102 L-Tyrosine + 0.0599 UMP + 0.2646 L-Valine + 0.0015 Zymosterol => 59.276 ADP + 58.7 H+ + 59.305 Phosphate